Pathway: Non-homologous end-joining - Mycolicibacterium doricum
KEGG pathway mdr03450
Organism: Mycolicibacterium doricum (Prokaryotes > Bacteria > Actinomycetota > Mycolicibacterium)
The steps and any description are KEGG's general ones. This genome's genes are matched to them by orthology.
Class: Genetic Information Processing > Replication and repair

Nonhomologous end joining (NHEJ) eliminates DNA double-strand breaks (DSBs) by direct ligation. NHEJ involves binding of the KU heterodimer to double-stranded DNA ends, recruitment of DNA-PKcs (MRX complex in yeast), processing of ends, and recruitment of the DNA ligase IV (LIG4)-XRCC4 complex, which brings about ligation. A recent study shows that bacteria accomplish NHEJ using just two proteins (Ku and DNA ligase), whereas eukaryotes require many factors. NHEJ repairs DSBs at all stages of the cell cycle, bringing about the ligation of two DNA DSBs without the need for sequence homology, and so is error-prone.

Genes:
- ku (MDOR_30760): non-homologous end joining protein Ku [K10979]
- ligD_1 (MDOR_30740): multifunctional non-homologous end joining protein LigD [K01971; EC 6.5.1.1]
